Pectin degradation in Aspergillus niger CBS 513.88

Class: Glycan metabolism. Proteins placed by automatic annotation (unreviewed entries).

Sub-pathway: 2-dehydro-3-deoxy-D-gluconate from pectin
Step 1 of 5: pectinesterase (EC 3.1.1.11). Genes: pmeA (An03g06310, A2QHB7)
  [(1->4)-alpha-D-galacturonosyl methyl ester](n) + n H2O = [(1->4)-alpha-D-galacturonosyl](n) + n methanol + n H(+) [RHEA:22380]

Not placed at a step:
Other members. Genes: An02g12505 (A2QEW9)
